Amino sugar and nucleotide sugar metabolism - Paraglaciecola sp. T6c
KEGG pathway pat00520
Organism: Paraglaciecola sp. T6c (Prokaryotes > Bacteria > other Gammaproteobacteria > Paraglaciecola)
Genes are placed on KEGG's reference pathway by orthology. The organism may not use every step.
Class: Metabolism > Glycan biosynthesis and metabolism

UDP-MurNAc biosynthesis, Fru-6P => UDP-MurNAc (module M00995, complete in this genome):
1) D-Fructose 6-phosphate => D-Glucosamine 6-phosphate. L-Glutamine + D-Fructose 6-phosphate <=> L-Glutamate + D-Glucosamine 6-phosphate (R00768, EC 2.6.1.16). Catalysed by glutamine---fructose-6-phosphate transaminase (isomerizing): Patl_0131, Patl_3881, Patl_4173.
2) D-Glucosamine 6-phosphate <=> alpha-D-Glucosamine 1-phosphate. alpha-D-Glucosamine 1-phosphate <=> D-Glucosamine 6-phosphate (R02060, EC 5.4.2.10). Catalysed by phosphoglucosamine mutase: Patl_1573.
3) alpha-D-Glucosamine 1-phosphate => N-Acetyl-alpha-D-glucosamine 1-phosphate. Acetyl-CoA + alpha-D-Glucosamine 1-phosphate <=> CoA + N-Acetyl-alpha-D-glucosamine 1-phosphate (R05332, EC 2.3.1.157). Catalysed by bifunctional UDP-N-acetylglucosamine pyrophosphorylase / glucosamine-1-phosphate N-acetyltransferase: Patl_3879.
4) N-Acetyl-alpha-D-glucosamine 1-phosphate => UDP-N-acetyl-alpha-D-glucosamine. UTP + N-Acetyl-alpha-D-glucosamine 1-phosphate <=> Diphosphate + UDP-N-acetyl-alpha-D-glucosamine (R00416, EC 2.7.7.23). Catalysed by bifunctional UDP-N-acetylglucosamine pyrophosphorylase / glucosamine-1-phosphate N-acetyltransferase: Patl_3879.
5) UDP-N-acetyl-alpha-D-glucosamine => UDP-N-acetyl-3-(1-carboxyvinyl)-D-glucosamine. Phosphoenolpyruvate + UDP-N-acetyl-alpha-D-glucosamine <=> UDP-N-acetyl-3-(1-carboxyvinyl)-D-glucosamine + Orthophosphate (R00660, EC 2.5.1.7). Catalysed by UDP-N-acetylglucosamine 1-carboxyvinyltransferase: Patl_0555.
6) UDP-N-acetyl-3-(1-carboxyvinyl)-D-glucosamine => UDP-N-acetylmuramate. UDP-N-acetylmuramate + NAD+ <=> UDP-N-acetyl-3-(1-carboxyvinyl)-D-glucosamine + NADH + H+ (R03191, EC 1.3.1.98). Catalysed by UDP-N-acetylmuramate dehydrogenase: Patl_3999. Alternatively: UDP-N-acetylmuramate + NADP+ <=> UDP-N-acetyl-3-(1-carboxyvinyl)-D-glucosamine + NADPH + H+ (R03192, EC 1.3.1.98). Catalysed by UDP-N-acetylmuramate dehydrogenase: Patl_3999.

UDP-MurNAc biosynthesis, anhMurNAc => UDP-MurNAc (module M00996, complete in this genome):
1) 1,6-Anhydro-N-acetyl-beta-muramate => N-Acetylmuramic acid 6-phosphate. ATP + 1,6-Anhydro-N-acetyl-beta-muramate + H2O <=> ADP + N-Acetylmuramic acid 6-phosphate (R12755, EC 2.7.1.170). Catalysed by anhydro-N-acetylmuramic acid kinase: Patl_2903.
2) N-Acetylmuramic acid 6-phosphate => N-Acetylmuramate. N-Acetylmuramic acid 6-phosphate + H2O <=> N-Acetylmuramate + Orthophosphate (R11785, EC 3.1.3.105). Catalysed by N-acetyl-D-muramate 6-phosphate phosphatase: Patl_2472.
3) N-Acetylmuramate => N-Acetylmuramic acid alpha-1-phosphate. N-Acetylmuramate + ATP <=> N-Acetylmuramic acid alpha-1-phosphate + ADP (R11024, EC 2.7.1.221). Catalysed by N-acetylmuramate 1-kinase: Patl_3417.
4) N-Acetylmuramic acid alpha-1-phosphate => UDP-N-acetylmuramate. N-Acetylmuramic acid alpha-1-phosphate + UTP <=> UDP-N-acetylmuramate + Diphosphate (R11025, EC 2.7.7.99). Catalysed by N-acetyl-alpha-D-muramate 1-phosphate uridylyltransferase: Patl_3416.

UDP-Glc biosynthesis, Glc => UDP-Glc (module M00549, complete in this genome):
1) alpha-D-Glucose => alpha-D-Glucose 6-phosphate. ATP + alpha-D-Glucose <=> ADP + alpha-D-Glucose 6-phosphate (R01786, EC 2.7.1.2). Catalysed by glucokinase: Patl_0973.
2) alpha-D-Glucose 6-phosphate <=> D-Glucose 1-phosphate. D-Glucose 1-phosphate <=> alpha-D-Glucose 6-phosphate (R00959, EC 5.4.2.2). Catalysed by phosphoglucomutase: Patl_2198.
3) D-Glucose 1-phosphate <=> UDP-glucose. UTP + D-Glucose 1-phosphate <=> Diphosphate + UDP-glucose (R00289, EC 2.7.7.9). Catalysed by UTP--glucose-1-phosphate uridylyltransferase: Patl_3199.

GDP-Man biosynthesis, Fru-6P => GDP-Man (module M01000, complete in this genome):
1) D-Fructose 6-phosphate <=> D-Mannose 6-phosphate. D-Mannose 6-phosphate <=> D-Fructose 6-phosphate (R00772, EC 5.3.1.8). Catalysed by mannose-6-phosphate isomerase: Patl_3646.
2) D-Mannose 6-phosphate <=> D-Mannose 1-phosphate (R01818, EC 5.4.2.8). Catalysed by phosphomannomutase: Patl_1793.
3) D-Mannose 1-phosphate <=> GDP-mannose. GTP + D-Mannose 1-phosphate <=> Diphosphate + GDP-mannose (R00885, EC 2.7.7.13). Catalysed by mannose-1-phosphate guanylyltransferase: Patl_1792.

UDP-Gal biosynthesis, Gal => UDP-Gal (module M00554, complete in this genome):
1) alpha-D-Galactose => alpha-D-Galactose 1-phosphate. ATP + alpha-D-Galactose <=> ADP + alpha-D-Galactose 1-phosphate (R01092, EC 2.7.1.6). Catalysed by galactokinase: Patl_0647.
2) alpha-D-Galactose 1-phosphate <=> UDP-alpha-D-galactose. UDP-glucose + alpha-D-Galactose 1-phosphate <=> D-Glucose 1-phosphate + UDP-alpha-D-galactose (R00955, EC 2.7.7.12). Catalysed by UDPglucose--hexose-1-phosphate uridylyltransferase: Patl_0648.

UDP-GlcA/GalA biosynthesis, UDP-Glc => UDP-GlcA => UDP-GalA (module M00999, complete in this genome):
1) UDP-glucose => UDP-glucuronate. UDP-glucose + H2O + 2 NAD+ <=> UDP-glucuronate + 2 NADH + 2 H+ (R00286, EC 1.1.1.22). Catalysed by UDPglucose 6-dehydrogenase: Patl_3200.
2) UDP-glucuronate <=> UDP-D-galacturonate (R01385, EC 5.1.3.6). Catalysed by UDP-glucuronate 4-epimerase: Patl_1087.

UDP-Galf biosynthesis, UDP-Glc => UDP-Galf (module M01004, complete in this genome):
1) UDP-glucose <=> UDP-alpha-D-galactose (R00291, EC 5.1.3.2). Catalysed by UDP-glucose 4-epimerase: Patl_3246.
2) UDP-alpha-D-galactose <=> UDP-alpha-D-galactofuranose (R00505, EC 5.4.99.9). Catalysed by UDP-galactopyranose mutase: Patl_3069.

Further reactions:
  N-Acetyl-D-glucosamine 6-phosphate => D-Glucosamine 6-phosphate. N-Acetyl-D-glucosamine 6-phosphate + H2O <=> D-Glucosamine 6-phosphate + Acetate (R02059, EC 3.5.1.25). Catalysed by N-acetylglucosamine-6-phosphate deacetylase: Patl_4174.
  N-Acetyl-D-glucosamine => N-Acetyl-D-glucosamine 6-phosphate. Protein N(pi)-phospho-L-histidine + N-Acetyl-D-glucosamine <=> Protein histidine + N-Acetyl-D-glucosamine 6-phosphate (R05199, EC 2.7.1.193). Catalysed by sugar PTS system EIIA component: Patl_2509.
  N-Acetyl-D-glucosamine => N-Acetyl-alpha-D-glucosamine 1-phosphate. N-Acetyl-D-glucosamine + ATP <=> N-Acetyl-alpha-D-glucosamine 1-phosphate + ADP (R08968, EC 2.7.1.162, 2.7.1.-). Catalysed by N-acetylmuramate 1-kinase: Patl_3417.
  D-Glucosamine => D-Glucosamine 6-phosphate. ATP + D-Glucosamine <=> ADP + D-Glucosamine 6-phosphate (R01961, EC 2.7.1.8). Catalysed by glucosamine kinase: Patl_0124, Patl_4169.
  Chitobiose => N-Acetyl-D-glucosamine. Chitobiose + H2O <=> 2 N-Acetyl-D-glucosamine (R00022, EC 3.2.1.52). Catalysed by beta-N-acetylhexosaminidase: Patl_1716, Patl_4162.
  N-Acetylmuramic acid 6-phosphate <=> N-Acetyl-D-glucosamine 6-phosphate. (R)-Lactate + N-Acetyl-D-glucosamine 6-phosphate <=> N-Acetylmuramic acid 6-phosphate + H2O (R08555, EC 4.2.1.126). Catalysed by N-acetylmuramic acid 6-phosphate etherase: Patl_4168.
  N-Acetylmuramate => N-Acetylmuramic acid 6-phosphate. N-Acetylmuramate + Protein N(pi)-phospho-L-histidine <=> N-Acetylmuramic acid 6-phosphate + Protein histidine (R08559, EC 2.7.1.192). Catalysed by sugar PTS system EIIA component: Patl_2509.
  alpha-D-Glucose 6-phosphate <=> beta-D-Fructose 6-phosphate (R02740, EC 5.3.1.9). Catalysed by glucose-6-phosphate isomerase: Patl_3623.
  alpha-D-Glucose 6-phosphate <=> D-Fructose 6-phosphate (R13199, EC 5.3.1.9). Catalysed by glucose-6-phosphate isomerase: Patl_3623.
  D-Glucose 1-phosphate <=> ADP-glucose. ATP + D-Glucose 1-phosphate <=> Diphosphate + ADP-glucose (R00948, EC 2.7.7.27). Catalysed by glucose-1-phosphate adenylyltransferase: Patl_2084, Patl_2932, Patl_3581.
  D-Glucose 1-phosphate <=> CDP-glucose. CTP + D-Glucose 1-phosphate <=> Diphosphate + CDP-glucose (R00956, EC 2.7.7.33). Catalysed by glucose-1-phosphate cytidylyltransferase: Patl_3063.
  D-Glucose 1-phosphate => dTDP-glucose. dTTP + D-Glucose 1-phosphate <=> Diphosphate + dTDP-glucose (R02328, EC 2.7.7.24). Catalysed by glucose-1-phosphate thymidylyltransferase: Patl_2131.
  1,4-beta-D-Xylan => D-Xylose. D-Xylose + 1,4-beta-D-Xylan <=> 1,4-beta-D-Xylan + H2O (R01433, EC 3.2.1.37). Catalysed by xylan 1,4-beta-xylosidase: Patl_0842.
  UDP-L-arabinose <=> UDP-L-arabinofuranose (R09009, EC 5.4.99.9). Catalysed by UDP-galactopyranose mutase: Patl_3069.
  GDP-mannose => GDP-D-mannuronate. GDP-mannose + H2O + 2 NAD+ <=> GDP-D-mannuronate + 2 NADH + 2 H+ (R00880, EC 1.1.1.132). Catalysed by GDP-mannose 6-dehydrogenase: Patl_1531.
  D-Fructose => D-Fructose 6-phosphate. ATP + D-Fructose <=> ADP + D-Fructose 6-phosphate (R00760, EC 2.7.1.4). Catalysed by fructokinase: Patl_4122.
  D-Glucose => alpha-D-Glucose 6-phosphate. Protein N(pi)-phospho-L-histidine + D-Glucose <=> Protein histidine + alpha-D-Glucose 6-phosphate (R02738, EC 2.7.1.199). Catalysed by sugar PTS system EIIA component: Patl_2509.

Modules complete in this genome:
  UDP-Glc biosynthesis, Glc => UDP-Glc (M00549)
  UDP-Gal biosynthesis, Gal => UDP-Gal (M00554)
  UDP-GlcNAc biosynthesis, prokaryotes, Fru-6P => UDP-GlcNAc (M00909)
  UDP-MurNAc biosynthesis, Fru-6P => UDP-MurNAc (M00995)
  UDP-GlcA/GalA biosynthesis, UDP-Glc => UDP-GlcA => UDP-GalA (M00999)
  UDP-MurNAc biosynthesis, anhMurNAc => UDP-MurNAc (M00996)
  UDP-Galf biosynthesis, UDP-Glc => UDP-Galf (M01004)
  GDP-Man biosynthesis, Fru-6P => GDP-Man (M01000)
